# Methane metabolism - Limnobaculum parvum
KEGG pathway lpv00680
Organism: Limnobaculum parvum (Prokaryotes > Bacteria > Enterobacteria > Limnobaculum)
The steps and any description are KEGG's general ones. This genome's genes are matched to them by orthology.
Class: Metabolism > Energy metabolism

Serine biosynthesis, glycerate-3P => serine (module M00020, complete in this genome)
1) 3-Phospho-D-glycerate => 3-Phosphonooxypyruvate. 3-Phospho-D-glycerate + NAD+ <=> 3-Phosphonooxypyruvate + NADH + H+ (R01513, EC 1.1.1.95). Catalysed by D-3-phosphoglycerate dehydrogenase / 2-oxoglutarate reductase: HYN51_12855.
2) 3-Phosphonooxypyruvate => O-Phospho-L-serine. O-Phospho-L-serine + 2-Oxoglutarate <=> 3-Phosphonooxypyruvate + L-Glutamate (R04173, EC 2.6.1.52). Catalysed by phosphoserine aminotransferase: HYN51_16035.
3) O-Phospho-L-serine => L-Serine. O-Phospho-L-serine + H2O <=> L-Serine + Orthophosphate (R00582, EC 3.1.3.3). Catalysed by phosphoserine phosphatase: serB (HYN51_06085).

Formaldehyde assimilation, serine pathway (module M00346, partly present)
1) Glycine => L-Serine. 5,10-Methylenetetrahydrofolate + Glycine + H2O <=> Tetrahydrofolate + L-Serine (R00945, EC 2.1.2.1). Catalysed by glycine hydroxymethyltransferase: HYN51_13850.
2) L-Serine => Hydroxypyruvate. Reaction R00588. No gene is listed for this step.
3) Hydroxypyruvate => D-Glycerate. D-Glycerate + NAD+ <=> Hydroxypyruvate + NADH + H+ (R01388, EC 1.1.1.29). Catalysed by glycerate dehydrogenase: HYN51_12315.
4) D-Glycerate => 2-Phospho-D-glycerate. Reaction R08572. No gene is listed for this step.
5) 2-Phospho-D-glycerate <=> Phosphoenolpyruvate. 2-Phospho-D-glycerate <=> Phosphoenolpyruvate + H2O (R00658, EC 4.2.1.11). Catalysed by enolase 1/2/3: HYN51_04910.
6) Phosphoenolpyruvate => Oxaloacetate. Orthophosphate + Oxaloacetate <=> H2O + Phosphoenolpyruvate + CO2 (R00345, EC 4.1.1.31). Catalysed by phosphoenolpyruvate carboxylase: HYN51_10990.
7) Oxaloacetate => (S)-Malate. (S)-Malate + NAD+ <=> Oxaloacetate + NADH + H+ (R00342, EC 1.1.1.37). Catalysed by malate dehydrogenase: HYN51_12085.
8) (S)-Malate => L-Malyl-CoA. Reaction R01256. No gene is listed for this step.
9) L-Malyl-CoA => Glyoxylate. Reaction R00473. No gene is listed for this step.
10) Glyoxylate => Glycine. Reaction R00588. No gene is listed for this step.

Formaldehyde assimilation, xylulose monophosphate pathway (module M00344, partly present)
1) Formaldehyde => Glycerone. Reaction R01440. No gene is listed for this step.
2) Glycerone => Glycerone phosphate. Reaction R01011. No gene is listed for this step.
3) Glycerone phosphate <=> D-Fructose 1,6-bisphosphate. D-Fructose 1,6-bisphosphate <=> Glycerone phosphate + D-Glyceraldehyde 3-phosphate (R01068, EC 4.1.2.13). Catalysed by fructose-bisphosphate aldolase, class II: HYN51_12830.
4) D-Fructose 1,6-bisphosphate => D-Fructose 6-phosphate. D-Fructose 1,6-bisphosphate + H2O <=> D-Fructose 6-phosphate + Orthophosphate (R00762, EC 3.1.3.11). Catalysed by fructose-1,6-bisphosphatase II: glpX (HYN51_10910); fructose-1,6-bisphosphatase I: HYN51_12070.

Further reactions
  Acetate <=> Acetyl phosphate. ATP + Acetate <=> ADP + Acetyl phosphate (R00315, EC 2.7.2.1). Catalysed by acetate kinase: HYN51_15340.
  Acetyl phosphate <=> Acetyl-CoA. Acetyl-CoA + Orthophosphate <=> CoA + Acetyl phosphate (R00230, EC 2.3.1.8). Catalysed by phosphate acetyltransferase: HYN51_15335.
  Acetate <=> Acetyl-CoA. ATP + Acetate + CoA <=> AMP + Diphosphate + Acetyl-CoA (R00235, EC 6.2.1.1). Catalysed by acetyl-CoA synthetase: acs (HYN51_11565).
  (2R)-3-Sulfolactate => 3-Sulfopyruvate. (2R)-3-Sulfolactate + NAD+ <=> 3-Sulfopyruvate + NADH + H+ (R07136, EC 1.1.1.37). Catalysed by malate dehydrogenase: HYN51_12085.
  D-Fructose 6-phosphate => D-Fructose 1,6-bisphosphate. ATP + D-Fructose 6-phosphate <=> ADP + D-Fructose 1,6-bisphosphate (R00756, EC 2.7.1.11). Catalysed by 6-phosphofructokinase 1: pfkA (HYN51_08915).
  L-Serine => 5,10-Methylenetetrahydromethanopterin. L-Serine + 5,6,7,8-Tetrahydromethanopterin <=> 5,10-Methylenetetrahydromethanopterin + Glycine + H2O (R09099, EC 2.1.2.1). Catalysed by glycine hydroxymethyltransferase: HYN51_13850.
  2-Phospho-D-glycerate <=> 3-Phospho-D-glycerate (R01518, EC 5.4.2.11, 5.4.2.12). Catalysed by 2,3-bisphosphoglycerate-dependent phosphoglycerate mutase: HYN51_03120; 2,3-bisphosphoglycerate-independent phosphoglycerate mutase: HYN51_08970; 2,3-bisphosphoglycerate-dependent phosphoglycerate mutase: HYN51_05985.
  Formate => CO2. Formate + NAD+ <=> H+ + CO2 + NADH (R00519, EC 1.17.1.9). Catalysed by formate dehydrogenase major subunit: fdnG (HYN51_09290), HYN51_13200.
  CO2 => Formate. CO2 + Hydrogen <=> Formate (R12754, EC 1.17.98.5). Catalysed by formate dehydrogenase (hydrogenase) / hydrogen-dependent carbon dioxide reductase: HYN51_11115.
  Pyruvate => Phosphoenolpyruvate. ATP + Pyruvate + H2O <=> AMP + Phosphoenolpyruvate + Orthophosphate (R00199, EC 2.7.9.2). Catalysed by pyruvate, water dikinase: HYN51_01060.
  S-(Hydroxymethyl)glutathione => S-Formylglutathione. S-(Hydroxymethyl)glutathione + NAD+ <=> S-Formylglutathione + NADH + H+ (R06983, EC 1.1.1.284). Catalysed by S-(hydroxymethyl)glutathione dehydrogenase / alcohol dehydrogenase: HYN51_01340.
  S-Formylglutathione => Formate. S-Formylglutathione + H2O <=> Formate + Glutathione (R00527, EC 3.1.2.12). Catalysed by S-formylglutathione hydrolase: fghA (HYN51_01345).
  Trimethylamine N-oxide => Trimethylamine. Trimethylamine + 2 Ferricytochrome c + H2O <=> Trimethylamine N-oxide + 2 Ferrocytochrome c + 2 H+ (R02560, EC 1.7.2.3). Catalysed by trimethylamine-N-oxide reductase (cytochrome c): HYN51_06270; trimethylamine-N-oxide reductase (cytochrome c): HYN51_07170, HYN51_02580.

Other genes on the map
  HYN51_07165: cytochrome C [K03532]
  HYN51_06265: trimethylamine N-oxide reductase cytochrome c-type subunit [K03532]
  HYN51_06275: molecular chaperone TorD [K03533]
  HYN51_02575: cytochrome C [K07821]

Modules complete in this genome
  Serine biosynthesis, glycerate-3P => serine (M00020)
